A KEGG organism pathway
Organism: Nocardiopsis exhalans (Prokaryotes > Bacteria > Actinomycetota > Nocardiopsis)
Genes are placed on KEGG's reference pathway by orthology. The organism may not use every step.

## Reactions
- N-Monomethyl-2-aminoethylphosphonate => Phosphonoacetaldehyde. N-Monomethyl-2-aminoethylphosphonate + Oxygen + H2O <=> Phosphonoacetaldehyde + Methylamine + Hydrogen peroxide (R13384, EC 1.5.3.27). Catalysed by 2-(methylaminoethyl)phosphonate oxidase: NE857_28595.
- 2-Aminoethylphosphonate => Phosphonoacetaldehyde. 2-Aminoethylphosphonate + Oxygen + H2O <=> Phosphonoacetaldehyde + Ammonia + Hydrogen peroxide (R13389, EC 1.5.3.27). Catalysed by 2-(methylaminoethyl)phosphonate oxidase: NE857_28595.

Name of this pathway: Phosphonate and phosphinate metabolism - Nocardiopsis exhalans
KEGG pathway nex00440
Class: Metabolism > Metabolism of other amino acids

Natural products containing carbon-phosphorous bonds, so-called C-P compounds, are derivatives of phosphonate and phosphinate with substitution of alkyl group for hydrogen of phosphorus-hydrogen bonds. C-P compounds have been found in many organisms, but only protists and bacteria, mostly Actinobacteria, have biosynthetic capacity. A common reaction in the biosynthetic pathway is C-P bond forming reaction from phosphoenolpyruvate (PEP) to phosphonopyruvate (PnPy) catalyzed by PEP phosphomutase. 2-Aminoethylphosphonate (AEP) is the most abundant C-P compound in the natural world. AEP derivatives include phosphonoprotein, phosphonoglycan, and phosphonolipid. Other known C-P compounds are bioactive substances used in medicine (antibiotics) and agriculture (herbicide) such as fosfomycin, FR-33289, rhizocticin, and bialaphos.
